Organism: Thauera humireducens. Proteins placed by automatic annotation (unreviewed entries).

Member: cytochrome-c oxidase (EC 7.1.1.9). Genes: AC731_018325 (A0A127K9U7), AC731_000230 (A0A140ICP3)
  4 Fe(II)-[cytochrome c] + O2 + 8 H(+)(in) = 4 Fe(III)-[cytochrome c] + 2 H2O + 4 H(+)(out) [RHEA:11436]
Other members. Genes: AC731_000245 (A0A140ICP6)

Pathway: oxidative phosphorylation (energy metabolism) in Thauera humireducens.
